Heme O biosynthesis in Enteractinococcus coprophilus

Class: Porphyrin-containing compound metabolism. Proteins placed by automatic annotation (unreviewed entries).

Sub-pathway: heme O from protoheme
Step 1 of 1: heme o synthase (EC 2.5.1.141). Genes: ctaB (FB556_1302, A0A543AJD2)
  heme b + (2E,6E)-farnesyl diphosphate + H2O = Fe(II)-heme o + diphosphate [RHEA:28070]
